One subsystem of 38290.32 (emmamglass/ProbioticsAndWomensHealth), a genome-scale metabolic model of Corynebacterium macginleyi: 13 reactions and 3 genes.
The model file names no subsystems; reactions are grouped by the subsystem or pathway that their identifiers have in BiGG, VMH, KEGG or MetaCyc, so a group may be only a fragment of its pathway.
The model names genes by KEGG entries, such as dex:HWD60_13890. These are probably homologs, not this organism's own genes.

reaction | equation | compartment | EC | gene rule | PMID
(3S)-3-Hydroxyacyl-CoA hydro-lyase | (S)-3-Hydroxyacyl-CoA <=> trans-2-Enoyl-CoA + H2O | cytosol | 4.2.1.-, 4.2.1.134, 4.2.1.17 | dex:HWD60_13890 | -
3-Hydroxyacyl-Coa Dehydrogenase (C16:0) | 3-Oxopalmitoyl-CoA + NADH + H+ <=> NAD + (S)-3-Hydroxyhexadecanoyl-CoA | cytosol | 1.1.1.211, 1.1.1.35 | cbw:RR42_s3042 | -
Enoyl-Coa Hydratase (C16:0) | (S)-3-Hydroxyhexadecanoyl-CoA <=> (2E)-Hexadecenoyl-CoA + H2O | cytosol | 4.2.1.17, 4.2.1.74 | dex:HWD60_13890 or ccj:UL81_03965 | -
3-Hydroxyacyl-Coa Dehydrogenase (C8:0) | 3-Oxooctanoyl-CoA + NADH + H+ <=> NAD + (S)-Hydroxyoctanoyl-CoA | cytosol | 1.1.1.211, 1.1.1.35 | cbw:RR42_s3042 | -
Enoyl-Coa Hydratase (C8:0) | (S)-Hydroxyoctanoyl-CoA <=> (2E)-Octenoyl-CoA + H2O | cytosol | 4.2.1.17, 4.2.1.74 | dex:HWD60_13890 or ccj:UL81_03965 | -
3-Hydroxyacyl-Coa Dehydrogenase (C10:0) | 3-Oxodecanoyl-CoA + NADH + H+ <=> NAD + (S)-Hydroxydecanoyl-CoA | cytosol | 1.1.1.211, 1.1.1.35 | cbw:RR42_s3042 | -
Enoyl-Coa Hydratase (C10:0) | (S)-Hydroxydecanoyl-CoA <=> (2E)-Decenoyl-CoA + H2O | cytosol | 4.2.1.17, 4.2.1.74 | dex:HWD60_13890 or ccj:UL81_03965 | -
3-Hydroxyacyl-Coa Dehydrogenase (C12:0) | 3-Oxododecanoyl-CoA + NADH + H+ <=> NAD + (S)-3-Hydroxydodecanoyl-CoA | cytosol | 1.1.1.211, 1.1.1.35 | cbw:RR42_s3042 | -
Enoyl-Coa Hydratase (C12:0) | (S)-3-Hydroxydodecanoyl-CoA <=> (2E)-Dodecenoyl-CoA + H2O | cytosol | 4.2.1.17, 4.2.1.74 | dex:HWD60_13890 or ccj:UL81_03965 | -
3-Hydroxyacyl-Coa Dehydrogenase (C6:0) | 3-Oxohexanoyl-CoA + NADH + H+ <=> NAD + (S)-Hydroxyhexanoyl-CoA | cytosol | 1.1.1.211, 1.1.1.35 | cbw:RR42_s3042 | -
Enoyl-Coa Hydratase (C6:0) | (S)-Hydroxyhexanoyl-CoA <=> (2E)-Hexenoyl-CoA + H2O | cytosol | 4.2.1.-, 4.2.1.17, 4.2.1.74 | dex:HWD60_13890 or ccj:UL81_03965 | -
3-Hydroxyacyl-Coa Dehydrogenase (C14:0) | 3-Oxotetradecanoyl-CoA + NADH + H+ <=> NAD + (S)-3-Hydroxytetradecanoyl-CoA | cytosol | 1.1.1.211, 1.1.1.35 | cbw:RR42_s3042 | -
Enoyl-Coa Hydratase (C14:0) | (S)-3-Hydroxytetradecanoyl-CoA <=> (2E)-Tetradecenoyl-CoA + H2O | cytosol | 4.2.1.17, 4.2.1.74 | dex:HWD60_13890 or ccj:UL81_03965 | -

Subsystem: Fatty acid elongation